Murein Recycling in Bartonella schoenbuchensis R1
Subsystem of EMBL GEMs Bartonella schoenbuchensis R1, a genome-scale metabolic model of Bartonella schoenbuchensis R1. It holds 6 reactions and 4 genes.
The model file names no subsystems; reactions are grouped by the subsystem or pathway that their identifiers have in BiGG, VMH, KEGG or MetaCyc, so a group may be only a fragment of its pathway.

1. Murein lytic transglycosylase (murein4p4p) (periplasm) (MLTGY1pp)
   Two linked disacharide tetrapeptide murein units (uncrosslinked, middle of chain) => 2 N-Acetyl-D-glucosamine(anhydrous)N-Acetylmuramyl-tetrapeptide  (periplasm)
   Genes: WP_078689465.1 or WP_078689945.1

2. N-Acetyl-D-glucosamine(anhydrous)N-Acetylmuramyl-tetrapeptide amidase (periplasm) (AGM4PApp)
   N-Acetyl-D-glucosamine(anhydrous)N-Acetylmuramyl-tetrapeptide + H2O => L-alanine-D-glutamate-meso-2,6-diaminoheptanedioate-D-alanine + N-Acetyl-D-glucosamine(anhydrous)N-Acetylmuramic acid  (periplasm)
   Genes: WP_078689774.1 or WP_078690078.1

3. Tetrapeptide L,D-carboxypeptidase (periplasm) (4PCPpp)
   L-alanine-D-glutamate-meso-2,6-diaminoheptanedioate-D-alanine + H2O => L-alanine-D-glutamate-meso-2,6-diaminoheptanedioate + D-Alanine  (periplasm)

4. Murein lytic transglycosylase (murein4p3p) (periplasm) (MLTGY2pp)
   Two linked disacharide tetrapeptide and tripeptide murein units (uncrosslinked, middle of chain) => N-Acetyl-D-glucosamine(anhydrous)N-Acetylmuramyl-tripeptide + N-Acetyl-D-glucosamine(anhydrous)N-Acetylmuramyl-tetrapeptide  (periplasm)
   Genes: WP_078689465.1 or WP_078689945.1

5. N-Acetyl-D-glucosamine(anhydrous)N-Acetylmuramyl-tripeptide amidase (periplasm) (AGM3PApp)
   N-Acetyl-D-glucosamine(anhydrous)N-Acetylmuramyl-tripeptide + H2O => L-alanine-D-glutamate-meso-2,6-diaminoheptanedioate + N-Acetyl-D-glucosamine(anhydrous)N-Acetylmuramic acid  (periplasm)
   Genes: WP_078689774.1 or WP_078690078.1

6. Murein lytic transglycosylase (murein3p3p) (periplasm) (MLTGY3pp)
   Two linked disacharide tripeptide murein units (uncrosslinked, middle of chain) => 2 N-Acetyl-D-glucosamine(anhydrous)N-Acetylmuramyl-tripeptide  (periplasm)
   Genes: WP_078689465.1 or WP_078689945.1